# Two-component system - Euhalothece natronophila
KEGG pathway enn02020
Organism: Euhalothece natronophila (Prokaryotes > Bacteria > Cyanobacteriota > Euhalothece)
Derived from the reference map by orthology, which does not show that the pathway is active here.
Only part of this genome's gene assignments is listed here.
Class: Environmental Information Processing > Signal transduction

Interactions and regulation (reference wiring, genes placed by orthology)
  Key: -> activation, -| inhibition, => induced expression, =| repressed expression, --- binding, -+- dissociation, ..> indirect effect, -/- lost interaction, ... state change.
  Orthophosphate is linked to FRE64_12510 [phoR] (relation type not given)
  Manganese is linked to FRE64_08570 [manS] (relation type not given)

Genes
  FRE64_04020: NAD-dependent malic enzyme [K00027; EC 1.1.1.38]
  FRE64_10575: cytochrome ubiquinol oxidase subunit I [K00425; EC 7.1.1.7]
  cydB (FRE64_01495): cytochrome d ubiquinol oxidase subunit II [K00426; EC 7.1.1.7]
  FRE64_04030: UDP-N-acetylglucosamine 2-epimerase (non-hydrolyzing) [K01791; EC 5.1.3.14]
  glnT (FRE64_06535): type III glutamate--ammonia ligase [K01915; EC 6.3.1.2]
  glnA (FRE64_13265): type I glutamate--ammonia ligase [K01915; EC 6.3.1.2]
  FRE64_00545: sugar ABC transporter substrate-binding protein [K01991]
  FRE64_03370: heme A synthase [K02259; EC 1.17.99.9]
  FRE64_00925: PDZ domain-containing protein [K04771; EC 3.4.21.107]
  msrP (FRE64_08875): methionine sulfoxide reductase catalytic subunit [K07147; EC 1.8.-.-]
  FRE64_01015: D-alanyl-D-alanine carboxypeptidase family protein [K07260; EC 3.4.17.14]
  FRE64_12510: HAMP domain-containing histidine kinase [K07636; EC 2.7.13.3]
  FRE64_02765: cell wall metabolism sensor histidine kinase WalK [K07769; EC 2.7.13.3]
  FRE64_09060: OFA family MFS transporter [K08177]
  FRE64_01240: histidine kinase [K08479; EC 2.7.13.3]
  FRE64_00830: M15 family metallopeptidase [K08641; EC 3.4.13.22]
  FRE64_16360: fatty acid desaturase [K10255; EC 1.14.19.23, 1.14.19.45]
  FRE64_08570: HAMP domain-containing histidine kinase [K11520; EC 2.7.13.3]
  FRE64_09530: response regulator [K11522]
  FRE64_15480: response regulator [K11522]
  FRE64_13390: chemotaxis protein CheR [K13924; EC 2.1.1.80, 3.1.1.61]
  FRE64_08590: response regulator [K20974; EC 2.7.13.3]
  FRE64_13610: low molecular weight phosphotyrosine protein phosphatase [K25307; EC 3.1.3.48]
